AGORA2 Lachnospiraceae nov ERR2221183: Histidine metabolism
Organism: Lachnospiraceae nov ERR2221183
10 reactions and 10 genes.
Reactions are grouped by the subsystem they have in other AGORA2 strains.

1. ATP phosphoribosyltransferase, EC 2.4.2.17
   ATP + 5-Phospho-alpha-D-ribose 1-diphosphate -> Diphosphate + 1-(5-Phosphoribosyl)-ATP  (cytoplasm)
   Genes: ERR2221183.contigs.RAST.CDS.2263 or (ERR2221183.contigs.RAST.CDS.2262 and unknown gene)

2. phosphoribosyl-ATP pyrophosphatase, EC 3.6.1.31
   H2O + 1-(5-Phosphoribosyl)-ATP -> H+ + Diphosphate + 1-(5-Phosphoribosyl)-AMP  (cytoplasm)
   Genes: ERR2221183.contigs.RAST.CDS.2269 and ERR2221183.contigs.RAST.CDS.2269

3. phosphoribosyl-AMP cyclohydrolase, EC 3.5.4.19
   H2O + 1-(5-Phosphoribosyl)-AMP -> 1-(5-Phosphoribosyl)-5-[(5-phosphoribosylamino)methylideneamino]imidazole-4-carboxamide  (cytoplasm)
   Genes: ERR2221183.contigs.RAST.CDS.2269 and ERR2221183.contigs.RAST.CDS.2269

4. 1-(5-phosphoribosyl)-5-[(5-phosphoribosylamino)methylideneamino)imidazole-4-carboxamide isomerase, EC 5.3.1.16
   1-(5-Phosphoribosyl)-5-[(5-phosphoribosylamino)methylideneamino]imidazole-4-carboxamide <-> 5-[(5-phospho-1-deoxyribulos-1-ylamino)methylideneamino]-1-(5-phosphoribosyl)imidazole-4-carboxamide  (cytoplasm)
   Genes: ERR2221183.contigs.RAST.CDS.2269 or ERR2221183.contigs.RAST.CDS.2268

5. Imidazole-glycerol-3-phosphate synthase, EC 2.4.2.-
   L-glutamine + 5-[(5-phospho-1-deoxyribulos-1-ylamino)methylideneamino]-1-(5-phosphoribosyl)imidazole-4-carboxamide -> 5-Amino-1-(5-Phospho-D-ribosyl)imidazole-4-carboxamide + D-erythro-1-(Imidazol-4-yl)glycerol 3-phosphate + L-glutamate + H+  (cytoplasm)
   Genes: ERR2221183.contigs.RAST.CDS.1369 and ERR2221183.contigs.RAST.CDS.1370

6. imidazoleglycerol-phosphate dehydratase, EC 4.2.1.19
   D-erythro-1-(Imidazol-4-yl)glycerol 3-phosphate -> H2O + 3-(Imidazol-4-yl)-2-oxopropyl phosphate  (cytoplasm)
   Genes: ERR2221183.contigs.RAST.CDS.2265

7. Histidinol-phosphate aminotransferase (EC 2.6.1.9)
   2-Oxoglutarate + L-Histidinol phosphate <-> L-glutamate + 3-(Imidazol-4-yl)-2-oxopropyl phosphate  (cytoplasm)
   Genes: ERR2221183.contigs.RAST.CDS.2086 and unknown gene

8. histidinol-phosphatase, EC 3.1.3.15
   H2O + L-Histidinol phosphate -> L-Histidinol + phosphate  (cytoplasm)
   Genes: ERR2221183.contigs.RAST.CDS.4919

9. L-histidinol:NAD+ oxidoreductase
   L-Histidinol + NAD+ <-> H+ + L-Histidinal + NADH  (cytoplasm)
   Genes: ERR2221183.contigs.RAST.CDS.2264

10. L-histidinal:NAD+ oxidoreductase
   H2O + L-Histidinal + NAD+ -> 2 H+ + L-histidine + NADH  (cytoplasm)
   Genes: ERR2221183.contigs.RAST.CDS.2264

Genes: ERR2221183.contigs.RAST.CDS.2263, ERR2221183.contigs.RAST.CDS.2262, ERR2221183.contigs.RAST.CDS.2264, ERR2221183.contigs.RAST.CDS.4919, ERR2221183.contigs.RAST.CDS.2086, ERR2221183.contigs.RAST.CDS.1369, ERR2221183.contigs.RAST.CDS.1370, ERR2221183.contigs.RAST.CDS.2265, ERR2221183.contigs.RAST.CDS.2269, ERR2221183.contigs.RAST.CDS.2268